C5-Branched dibasic acid metabolism - Stenotrophomonas geniculata
KEGG pathway sgen00660
Organism: Stenotrophomonas geniculata (Prokaryotes > Bacteria > other Gammaproteobacteria > Stenotrophomonas)
Projected from a reference pathway through KEGG orthologs, so not all of it need apply to this organism.
Class: Metabolism > Carbohydrate metabolism

Isoleucine biosynthesis, pyruvate => 2-oxobutanoate (module M00535, partly present)
Step 1: Pyruvate => (R)-2-Methylmalate. Reaction R07399. No gene is listed for this step.
Step 2: (R)-2-Methylmalate <=> 2-Methylmaleate. (R)-2-Methylmalate <=> 2-Methylmaleate + H2O (R03896, EC 4.2.1.35). Catalysed by 3-isopropylmalate/(R)-2-methylmalate dehydratase large subunit: leuC (RKE57_17385); 3-isopropylmalate/(R)-2-methylmalate dehydratase small subunit: leuD (RKE57_17390).
Step 3: 2-Methylmaleate <=> D-erythro-3-Methylmalate. 2-Methylmaleate + H2O <=> D-erythro-3-Methylmalate (R03898, EC 4.2.1.35). Catalysed by 3-isopropylmalate/(R)-2-methylmalate dehydratase large subunit: leuC; 3-isopropylmalate/(R)-2-methylmalate dehydratase small subunit: leuD.
Step 4: D-erythro-3-Methylmalate <=> 2-Oxobutanoate. 2-Oxobutanoate + CO2 + NADH + H+ <=> D-erythro-3-Methylmalate + NAD+ (R00994, EC 1.1.1.85). Catalysed by 3-isopropylmalate dehydrogenase: leuB (RKE57_17395).

Further reactions
* Pyruvate => (S)-2-Acetolactate. (S)-2-Acetolactate + CO2 <=> 2 Pyruvate (R00226, EC 2.2.1.6). Catalysed by acetolactate synthase I/II/III large subunit: RKE57_09695, ilvG (RKE57_17360); acetolactate synthase II small subunit: RKE57_17365.
* Itaconate <=> Itaconyl-CoA. ATP + Itaconate + CoA <=> ADP + Orthophosphate + Itaconyl-CoA (R02404, EC 6.2.1.5). Catalysed by succinyl-CoA synthetase alpha subunit: sucD (RKE57_16505); succinyl-CoA synthetase beta subunit: sucC (RKE57_16510).
